RNA degradation - Mycoplasmopsis arginini
KEGG pathway marg03018
Organism: Mycoplasmopsis arginini (Prokaryotes > Bacteria > Mycoplasmatota > Mycoplasmopsis)
Genes are placed on KEGG's reference pathway by orthology. The organism may not use every step.
Class: Genetic Information Processing > Folding, sorting and degradation

The correct processing, quality control and turnover of cellular RNA molecules are critical to many aspects in the expression of genetic information. In eukaryotes, two major pathways of mRNA decay exist and both pathways are initiated by poly(A) shortening of the mRNA. In the 5' to 3' pathway, this is followed by decapping which then permits the 5' to 3' exonucleolytic degradation of transcripts. In the 3' to 5' pathway, the exosome, a large multisubunit complex, plays a key role. The exosome exists in archaeal cells, too. In bacteria, endoribonuclease E, a key enzyme involved in RNA decay and processing, organizes a protein complex called degradosome. RNase E or R interacts with the phosphate-dependent exoribonuclease polynucleotide phosphorylase, DEAD-box helicases, and additional factors in the RNA-degrading complex.

[Genes]
* eno (MARG145_0781): enolase [K01689; EC 4.2.1.11]
* vacB (MARG145_0061): ribonuclease R [K12573; EC 3.1.13.1]
* MARG145_0437: hypothetical protein [K12574; EC 3.1.-.-]
* mbl (MARG145_0636): hypothetical protein [K12574; EC 3.1.-.-]
* dnaK (MARG145_0409): chaperone protein DnaK [K04043]
